Oxidative phosphorylation in Fistulifera solaris

Class: Energy metabolism. Proteins placed by automatic annotation (unreviewed entries).

Member: cytochrome-c oxidase (EC 7.1.1.9). Genes: cox1 (A0A0U2JTH6)
  4 Fe(II)-[cytochrome c] + O2 + 8 H(+)(in) = 4 Fe(III)-[cytochrome c] + 2 H2O + 4 H(+)(out) [RHEA:11436]
